Vibrio_splendidus_S43_bc38__testmultiplegenomes_RAST_fbamodel_SEED_model (TheMEMOLab/SalmonMicrobialGenomeAtlas_SMGA): Arginine and proline metabolism
Organism: Vibrio splendidus
26 reactions and 38 genes.
The model file names no subsystems; reactions are grouped by the subsystem or pathway that their identifiers have in BiGG, VMH, KEGG or MetaCyc, so a group may be only a fragment of its pathway.

1. N2-succinyl-L-ornithine:2-oxoglutarate 5-aminotransferase, EC 2.6.1.13, 2.6.1.81
   2-Oxoglutarate + N2-Succinyl-L-ornithine <=> L-Glutamate + N-Succinyl-L-glutamate 5-semialdehyde  (cytosol_0)
   Genes: Vibrio_splendidus_S43_bc38__testmultiplegenomes.RAST.CDS.239

2. ATP:L-glutamate 5-phosphotransferase, EC 2.7.2.11
   ATP + L-Glutamate => ADP + L-Glutamyl 5-phosphate  (cytosol_0)
   Genes: Vibrio_splendidus_S43_bc38__testmultiplegenomes.RAST.CDS.658

3. L glutamate 5 semialdehyde NADP plus 5 oxidoreductase phosphorylating, EC 1.2.1.41
   NADPH + H+ + L-Glutamyl 5-phosphate => NADP + Phosphate + L-Glutamate5-semialdehyde  (cytosol_0)
   Genes: Vibrio_splendidus_S43_bc38__testmultiplegenomes.RAST.CDS.659

4. L-glutamate 5-semialdehyde dehydratase (spontaneous)
   L-Glutamate5-semialdehyde => H2O + H+ + 1-Pyrroline-5-carboxylate  (cytosol_0)
   Genes: unknown gene

5. Proline dehydrogenase, EC 1.5.99.8
   FAD + L-Proline <=> FADH2 + 1-Pyrroline-5-carboxylate  (cytosol_0)
   Genes: Vibrio_splendidus_S43_bc38__testmultiplegenomes.RAST.CDS.4345

6. L-Proline:NADP+ 5-oxidoreductase, EC 1.5.1.2
   NADP + L-Proline <=> NADPH + 2 H+ + 1-Pyrroline-5-carboxylate  (cytosol_0)
   Genes: Vibrio_splendidus_S43_bc38__testmultiplegenomes.RAST.CDS.418

7. L-Proline:NAD+ 5-oxidoreductase, EC 1.5.1.2
   NAD + L-Proline <=> NADH + 2 H+ + 1-Pyrroline-5-carboxylate  (cytosol_0)
   Genes: Vibrio_splendidus_S43_bc38__testmultiplegenomes.RAST.CDS.418

8. L-Glutamate 5-semialdehyde:NAD+ oxidoreductase, EC 1.2.1.88, 1.5.1.12
   H2O + NAD + L-Glutamate5-semialdehyde => NADH + L-Glutamate + 2 H+  (cytosol_0)
   Genes: Vibrio_splendidus_S43_bc38__testmultiplegenomes.RAST.CDS.4345

9. Acetyl-CoA:L-glutamate N-acetyltransferase, EC 2.3.1.1
   Acetyl-CoA + L-Glutamate => CoA + H+ + N-Acetyl-L-glutamate  (cytosol_0)
   Genes: (Vibrio_splendidus_S43_bc38__testmultiplegenomes.RAST.CDS.217 or Vibrio_splendidus_S43_bc38__testmultiplegenomes.RAST.CDS.718 or Vibrio_splendidus_S43_bc38__testmultiplegenomes.RAST.CDS.4953 or Vibrio_splendidus_S43_bc38__testmultiplegenomes.RAST.CDS.2579 or Vibrio_splendidus_S43_bc38__testmultiplegenomes.RAST.CDS.2068) or (Vibrio_splendidus_S43_bc38__testmultiplegenomes.RAST.CDS.2198 or Vibrio_splendidus_S43_bc38__testmultiplegenomes.RAST.CDS.4098 or Vibrio_splendidus_S43_bc38__testmultiplegenomes.RAST.CDS.4934 or Vibrio_splendidus_S43_bc38__testmultiplegenomes.RAST.CDS.4358 or Vibrio_splendidus_S43_bc38__testmultiplegenomes.RAST.CDS.4465 or Vibrio_splendidus_S43_bc38__testmultiplegenomes.RAST.CDS.1667 or Vibrio_splendidus_S43_bc38__testmultiplegenomes.RAST.CDS.1380)

10. ATP:N-acetyl-L-glutamate 5-phosphotransferase, EC 2.7.2.8
   ATP + N-Acetyl-L-glutamate <=> ADP + n-acetylglutamyl-phosphate  (cytosol_0)
   Genes: Vibrio_splendidus_S43_bc38__testmultiplegenomes.RAST.CDS.215

11. N acetyl L glutamate 5 semialdehyde NADP plus 5 oxidoreductase phosphrylating, EC 1.2.1.38
   NADPH + H+ + n-acetylglutamyl-phosphate => NADP + Phosphate + 2-Acetamido-5-oxopentanoate  (cytosol_0)
   Genes: Vibrio_splendidus_S43_bc38__testmultiplegenomes.RAST.CDS.214

12. N-succinyl-L-glutamate amidohydrolase, EC 3.5.1.96
   H2O + N-Succinyl-L-glutamate <=> L-Glutamate + Succinate  (cytosol_0)
   Genes: Vibrio_splendidus_S43_bc38__testmultiplegenomes.RAST.CDS.1796

13. N-succinyl-L-glutamate 5-semialdehyde:NAD+ oxidoreductase, EC 1.2.1.-, 1.2.1.71
   H2O + NAD + N-Succinyl-L-glutamate 5-semialdehyde => NADH + 2 H+ + N-Succinyl-L-glutamate  (cytosol_0)
   Genes: Vibrio_splendidus_S43_bc38__testmultiplegenomes.RAST.CDS.241

14. Creatinine iminohydrolase, EC 3.5.4.1, 3.5.4.21
   H2O + H+ + Creatinine <=> NH3 + N-Methylhydantoin  (cytosol_0)
   Genes: Vibrio_splendidus_S43_bc38__testmultiplegenomes.RAST.CDS.3906

15. L-Arginine iminohydrolase, EC 3.5.3.6
   H2O + L-Arginine => NH3 + Citrulline  (cytosol_0)
   Genes: Vibrio_splendidus_S43_bc38__testmultiplegenomes.RAST.CDS.360 or Vibrio_splendidus_S43_bc38__testmultiplegenomes.RAST.CDS.176

16. N-acetyl-L-citrulline amidohydrolase, EC 3.5.1.16
   H2O + N-Acetyl-L-citrulline <=> Acetate + Citrulline  (cytosol_0)
   Genes: Vibrio_splendidus_S43_bc38__testmultiplegenomes.RAST.CDS.213

17. N2-Acetyl-L-ornithine amidohydrolase, EC 3.5.1.14, 3.5.1.16
   H2O + N-Acetylornithine <=> Acetate + Ornithine  (cytosol_0)
   Genes: Vibrio_splendidus_S43_bc38__testmultiplegenomes.RAST.CDS.213

18. Carbamoyl-phosphate:L-ornithine carbamoyltransferase, EC 2.1.3.3
   Ornithine + Carbamoylphosphate => Phosphate + H+ + Citrulline  (cytosol_0)
   Genes: Vibrio_splendidus_S43_bc38__testmultiplegenomes.RAST.CDS.359 or Vibrio_splendidus_S43_bc38__testmultiplegenomes.RAST.CDS.174

19. L arginine carboxy lyase agmatine forming, EC 4.1.1.19
   L-Arginine + H+ => CO2 + Agmatine  (cytosol_0)
   Genes: Vibrio_splendidus_S43_bc38__testmultiplegenomes.RAST.CDS.1323

20. Agmatine amidinohydrolase, EC 3.5.3.11
   H2O + Agmatine => Urea + Putrescine  (cytosol_0)
   Genes: Vibrio_splendidus_S43_bc38__testmultiplegenomes.RAST.CDS.1324

21. carboxyspermidine NADP plus oxidoreductase, EC 1.5.1.-, 1.5.1.43
   NADPH + H+ + Putrescine + L-Aspartate4-semialdehyde <=> H2O + NADP + (2S)-2-amino-5-[(3-aminopropyl)amino]pentanoate  (cytosol_0)
   Genes: Vibrio_splendidus_S43_bc38__testmultiplegenomes.RAST.CDS.1221

22. carboxyspermidine carboxy-lyase (spermidine-forming), EC 4.1.1.-, 4.1.1.96
   H+ + (2S)-2-amino-5-[(3-aminopropyl)amino]pentanoate => CO2 + Spermidine  (cytosol_0)
   Genes: Vibrio_splendidus_S43_bc38__testmultiplegenomes.RAST.CDS.1222

23. succinyl-CoA:L-arginine N2-succinyltransferase, EC 2.3.1.109
   L-Arginine + Succinyl-CoA => CoA + H+ + N2-Succinyl-L-arginine  (cytosol_0)
   Genes: Vibrio_splendidus_S43_bc38__testmultiplegenomes.RAST.CDS.240

24. 4-Aminobutyraldehyde:NAD+ oxidoreductase, EC 1.2.1.3
   H2O + NADP + 4-Aminobutanal => NADPH + 2 H+ + GABA  (cytosol_0)
   Genes: Vibrio_splendidus_S43_bc38__testmultiplegenomes.RAST.CDS.4068 or Vibrio_splendidus_S43_bc38__testmultiplegenomes.RAST.CDS.4402 or Vibrio_splendidus_S43_bc38__testmultiplegenomes.RAST.CDS.1321 or Vibrio_splendidus_S43_bc38__testmultiplegenomes.RAST.CDS.4035

25. 4-aminobutanal:NAD+ 1-oxidoreductase, EC 1.2.1.-, 1.2.1.19, 1.2.1.3
   H2O + NAD + 4-Aminobutanal => NADH + 2 H+ + GABA  (cytosol_0)
   Genes: Vibrio_splendidus_S43_bc38__testmultiplegenomes.RAST.CDS.4402 or Vibrio_splendidus_S43_bc38__testmultiplegenomes.RAST.CDS.1321 or Vibrio_splendidus_S43_bc38__testmultiplegenomes.RAST.CDS.4035 or Vibrio_splendidus_S43_bc38__testmultiplegenomes.RAST.CDS.4068

26. Urea-1-carboxylate amidohydrolase, EC 3.5.1.54
   H2O + 3 H+ + Allophanate => 2 CO2 + 2 NH3  (cytosol_0)
   Genes: Vibrio_splendidus_S43_bc38__testmultiplegenomes.RAST.CDS.3429 and Vibrio_splendidus_S43_bc38__testmultiplegenomes.RAST.CDS.3430